# Pyruvate metabolism - Bifidobacterium adolescentis ATCC 15703
KEGG pathway bad00620
Organism: Bifidobacterium adolescentis ATCC 15703 (Prokaryotes > Bacteria > Actinomycetota > Bifidobacterium)
Genes are placed on KEGG's reference pathway by orthology. The organism may not use every step.
Class: Metabolism > Carbohydrate metabolism

Phosphate acetyltransferase-acetate kinase pathway, acetyl-CoA => acetate (module M00579, complete in this genome):
(1) Acetyl-CoA <=> Acetyl phosphate. Acetyl-CoA + Orthophosphate <=> CoA + Acetyl phosphate (R00230, EC 2.3.1.8). Catalysed by phosphate acetyltransferase: pta (BAD_0688).
(2) Acetyl phosphate <=> Acetate. ATP + Acetate <=> ADP + Acetyl phosphate (R00315, EC 2.7.2.1). Catalysed by acetate kinase: ackA (BAD_0689).

Further reactions:
* Enzyme N6-(dihydrolipoyl)lysine <=> Enzyme N6-(lipoyl)lysine. Enzyme N6-(dihydrolipoyl)lysine + NAD+ <=> Enzyme N6-(lipoyl)lysine + NADH + H+ (R07618, EC 1.8.1.4). Catalysed by dihydrolipoyl dehydrogenase: pdhD (BAD_0945).
* Phosphoenolpyruvate => Oxaloacetate. Orthophosphate + Oxaloacetate <=> H2O + Phosphoenolpyruvate + CO2 (R00345, EC 4.1.1.31). Catalysed by phosphoenolpyruvate carboxylase: BAD_0024.
* Phosphoenolpyruvate => Pyruvate. ATP + Pyruvate <=> ADP + Phosphoenolpyruvate (R00200, EC 2.7.1.40). Catalysed by pyruvate kinase: pyk (BAD_0678).
* Acetyl-CoA + Formate <=> Pyruvate. Acetyl-CoA + Formate <=> CoA + Pyruvate (R00212, EC 2.3.1.54). Catalysed by formate C-acetyltransferase: pfl (BAD_0992).
* Acetyl-CoA => Malonyl-CoA. ATP + Acetyl-CoA + HCO3- <=> ADP + Orthophosphate + Malonyl-CoA (R00742, EC 6.4.1.2). Catalysed by acetyl-CoA/propionyl-CoA/long-chain acyl-CoA carboxylase, biotin carboxylase, biotin carboxyl carrier protein: BAD_0254.
* Acetyl-CoA => alpha-Isopropylmalate. alpha-Isopropylmalate + CoA <=> Acetyl-CoA + 3-Methyl-2-oxobutanoic acid + H2O (R01213, EC 2.3.3.13). Catalysed by 2-isopropylmalate synthase: BAD_0145.
* Phosphoenolpyruvate => Pyruvate. Nucleoside triphosphate + Pyruvate <=> NDP + Phosphoenolpyruvate (R02320, EC 2.7.1.40). Catalysed by pyruvate kinase: pyk.
* (S)-Lactate <=> Pyruvate. (S)-Lactate + NAD+ <=> Pyruvate + NADH + H+ (R00703, EC 1.1.1.27). Catalysed by L-lactate dehydrogenase: ldh2 (BAD_1117).
* Acetaldehyde <=> Acetyl-CoA. Acetaldehyde + CoA + NAD+ <=> Acetyl-CoA + NADH + H+ (R00228, EC 1.2.1.10). Catalysed by acetaldehyde dehydrogenase / alcohol dehydrogenase: BAD_0319.
* Ethanol <=> Acetaldehyde. Ethanol + NAD+ <=> Acetaldehyde + NADH + H+ (R00754, EC 1.1.1.1). Catalysed by acetaldehyde dehydrogenase / alcohol dehydrogenase: BAD_0319.
* (R)-S-Lactoylglutathione <=> Methylglyoxal. (R)-S-Lactoylglutathione <=> Glutathione + Methylglyoxal (R02530, EC 4.4.1.5). Catalysed by lactoylglutathione lyase: ywbC (BAD_0314).

Modules complete in this genome:
* Phosphate acetyltransferase-acetate kinase pathway, acetyl-CoA => acetate (M00579)
